Nonribosomal peptide structures - Aminobacter sp. MSH1
KEGG pathway amih01054
Organism: Aminobacter sp. MSH1 (Prokaryotes > Bacteria > Alphaproteobacteria > Aminobacter)
The steps and any description are KEGG's general ones. This genome's genes are matched to them by orthology.
Class: Metabolism > Metabolism of terpenoids and polyketides

## Genes
- CO731_03415: Aspartate racemase [K01779; EC 5.1.1.13]

## Compounds on the reference map, across all species
L-Serine; Viomycin; Bleomycin B2; Microcystin LR; Gramicidin S; Pristinamycin IA; Mycosubtilin; Tyrocidine; Fengycin; Surfactin; Lichenysin D; Iturin A; Bacillomycin D; Syringomycin; Bacitracin A; Aminomalonyl-[acp]; Colibactin
